# A6JAQ4
Organism: Rattus norvegicus (translated from human by orthology)
Identifier: A6JAQ4

Regulation collected from pathway and interaction resources:
1. Binding partners, no direction known: Grb2 [DOMINO, SPIKE; PMID 17474147]